Aromatic amino acid biosynthesis in Methanosarcina acetivorans C2A

Genome GCF_000007345.1 (Euryarchaeota); 17 of 23 orthologous groups present.

- AroD, 3-dehydroquinate dehydratase (COG0710; EC 4.2.1.10): MA_RS23970 (WP_011024466.1, 242 aa)
  3-dehydroquinate = 3-dehydroshikimate + H2O
- AroE, Shikimate 5-dehydrogenase (COG0169; EC 1.1.1.25): MA_RS23975 (WP_011024467.1, 280 aa)
  shikimate + NADP(+) = 3-dehydroshikimate + NADPH + H(+)
- AroK, Shikimate kinase (COG0703; EC 2.7.1.71): MA_RS16895 (WP_048065644.1, 169 aa)
  shikimate + ATP = 3-phosphoshikimate + ADP + H(+)
- AroK2, Archaeal shikimate kinase (COG1685; EC 2.7.1.71): MA_RS07150 (WP_011021396.1, 294 aa)
  shikimate + ATP = 3-phosphoshikimate + ADP + H(+)
- AroA, 5-enolpyruvylshikimate-3-phosphate synthase (COG0128; EC 2.5.1.19): MA_RS23690 (WP_011024417.1, 430 aa)
  3-phosphoshikimate + phosphoenolpyruvate = 5-O-(1-carboxyvinyl)-3-phosphoshikimate + phosphate
- AroC, Chorismate synthase (COG0082; EC 4.2.3.5): MA_RS02890 (WP_011020599.1, 365 aa)
  5-O-(1-carboxyvinyl)-3-phosphoshikimate = chorismate + phosphate
- PheA, Chorismate mutase (COG1605; EC 5.4.99.5): MA_RS07145 (WP_011021395.1, 95 aa)
  chorismate = prephenate
- PheA2, Prephenate dehydratase (COG0077; EC 4.2.1.51): MA_RS16475 (WP_048066451.1, 318 aa)
  prephenate + H(+) = 3-phenylpyruvate + CO2 + H2O
- TyrA, Prephenate dehydrogenase (COG0287; EC 1.3.1.12): MA_RS23980 (WP_011024468.1, 476 aa)
  prephenate + NAD(+) = 3-(4-hydroxyphenyl)pyruvate + CO2 + NADH
- TrpE, Anthranilate/para-aminobenzoate synthases component I (COG0147): MA_RS15665 (WP_011022927.1, 560 aa)
- PabA, Anthranilate/para-aminobenzoate synthase component II (glutamine amidotransferase) (COG0512): MA_RS15660 (WP_011022926.1, 200 aa)
- TrpD, Anthranilate phosphoribosyltransferase glycosyltransferase domain (COG0547; EC 2.4.2.18): MA_RS15675 (WP_011022929.1, 370 aa)
  N-(5-phospho-beta-D-ribosyl)anthranilate + diphosphate = 5-phospho-alpha-D-ribose 1-diphosphate + anthranilate
- TrpF, Phosphoribosylanthranilate isomerase (COG0135; EC 5.3.1.24): MA_RS15670 (WP_048065580.1, 238 aa)
  N-(5-phospho-beta-D-ribosyl)anthranilate = 1-(2-carboxyphenylamino)-1-deoxy-D-ribulose 5-phosphate
- TrpC, Indole-3-glycerol phosphate synthase (COG0134; EC 4.1.1.48): MA_RS15690 (WP_011022932.1, 268 aa)
  1-(2-carboxyphenylamino)-1-deoxy-D-ribulose 5-phosphate + H(+) = (1S,2R)-1-C-(indol-3-yl)glycerol 3-phosphate + CO2 + H2O
- TrpA, Tryptophan synthase alpha chain (COG0159; EC 4.2.1.20): MA_RS15680 (WP_011022930.1, 272 aa)
  (1S,2R)-1-C-(indol-3-yl)glycerol 3-phosphate + L-serine = D-glyceraldehyde 3-phosphate + L-tryptophan + H2O
- TrpB, Tryptophan synthase beta chain (COG0133; EC 4.2.1.20): MA_RS15685 (WP_011022931.1, 403 aa)
  (1S,2R)-1-C-(indol-3-yl)glycerol 3-phosphate + L-serine = D-glyceraldehyde 3-phosphate + L-tryptophan + H2O
- TrpB2, Predicted alternative tryptophan synthase beta-subunit (paralog of TrpB) (COG1350; EC 4.2.1.20): MA_RS16705 (WP_048065635.1, 432 aa)
  (1S,2R)-1-C-(indol-3-yl)glycerol 3-phosphate + L-serine = D-glyceraldehyde 3-phosphate + L-tryptophan + H2O
Not found in this genome: AroGA (COG2876), AroG1 (COG0722), AroG2 (COG3200), AroB (COG0337), AroQ (COG0757), AroH (COG4401)
